Organism: Oryza brachyantha
Source: MapMan bin assignment (PLAZA 5.0)

Genes assigned to this bin (1):
- OB12G16930

MapMan bin: RNA processing > ribonuclease activities > RNA-dependent RNase P complex > component RPP30/POP2
Identifier: 16.6.3.2
Parent bin: RNA processing > ribonuclease activities > RNA-dependent RNase P complex
